# Xylene degradation - Ochrobactrum quorumnocens
KEGG pathway och00622
Organism: Ochrobactrum quorumnocens (Prokaryotes > Bacteria > Alphaproteobacteria > Ochrobactrum)
Derived from the reference map by orthology, which does not show that the pathway is active here.
Class: Metabolism > Xenobiotics biodegradation and metabolism

Reactions:
  4-Methylcatechol => 2-Hydroxy-5-methyl-cis,cis-muconic semialdehyde. 4-Methylcatechol + Oxygen <=> 2-Hydroxy-5-methyl-cis,cis-muconic semialdehyde (R05295, EC 1.13.11.2). Catalysed by catechol 2,3-dioxygenase: CES85_0910.
  2,3-Dihydroxytoluene => 2-Hydroxy-6-keto-2,4-heptadienoate. 2,3-Dihydroxytoluene + Oxygen <=> 2-Hydroxy-6-keto-2,4-heptadienoate (R04089, EC 1.13.11.2). Catalysed by catechol 2,3-dioxygenase: CES85_0910.
